Polypeptide chain elongation in Glacieibacterium frigidum

Class: Protein biosynthesis. Proteins placed by automatic annotation (unreviewed entries).

Other members. Genes: efp (FMM06_08650, A0A552UIV7)
